7-cyano-7-deazaguanine biosynthesis in Methanobrevibacter smithii ATCC 35061

Class: Purine metabolism. Proteins placed by automatic annotation (unreviewed entries).

Member: 7-carboxy-7-deazaguanine synthase (EC 4.3.99.3). Genes: queE (Msm_1055, A5UM32)
  6-carboxy-5,6,7,8-tetrahydropterin + H(+) = 7-carboxy-7-carbaguanine + NH4(+) [RHEA:27974]
